EMBL GEMs Myxococcus stipitatus DSM 14675: Riboflavin metabolism
Organism: Myxococcus stipitatus DSM 14675
3 reactions and 3 genes.
The model file names no subsystems; reactions are grouped by the subsystem or pathway that their identifiers have in BiGG, VMH, KEGG or MetaCyc, so a group may be only a fragment of its pathway.

1. ACP1 FMN (ACP1_FMN), EC 3.1.3.2
   FMN + H2O -> Phosphate + Riboflavin  (cytosol)
   Genes: WP_015352391.1

2. GTP cyclohydrolase II (GTPCII)
   GTP + 3 H2O -> Formate + 2 H+ + Diphosphate + 2 5 Diamino 6 hydroxy 4 5 phosphoribosylamino pyrimidine  (cytosol)
   Genes: WP_015349303.1 or WP_044900558.1

3. Diaminohydroxyphosphoribosylaminopyrimidine deaminase (DHPPDA)
   H+ + H2O + 2 5 Diamino 6 hydroxy 4 5 phosphoribosylamino pyrimidine -> 5-Amino-6-(5'-phosphoribosylamino)uracil + Ammonium  (cytosol)